L-valine biosynthesis in Neisseria animaloris

Class: Amino-acid biosynthesis. Proteins placed by automatic annotation (unreviewed entries).

Sub-pathway: L-valine from pyruvate
Step 1 of 4: acetolactate synthase (EC 2.2.1.6). Genes: ilvH (NCTC12227_01525, A0A1X3CHT4), ilvI (NCTC12227_01524, A0A3S5BQF0)
  2 pyruvate + H(+) = (2S)-2-acetolactate + CO2 [RHEA:25249]
Step 2 of 4: ketol-acid reductoisomerase (NADP(+)) (EC 1.1.1.86); ketol-acid reductoisomerase [NAD(P)(+)] (EC 1.1.1.383). Genes: ilvC (NCTC12227_01527, A0A3S4YI77)
  (2R)-2,3-dihydroxy-3-methylbutanoate + NADP(+) = (2S)-2-acetolactate + NADPH + H(+) [RHEA:22068]
  (2R,3R)-2,3-dihydroxy-3-methylpentanoate + NADP(+) = (S)-2-ethyl-2-hydroxy-3-oxobutanoate + NADPH + H(+) [RHEA:13493]
Step 3 of 4: dihydroxy-acid dehydratase (EC 4.2.1.9). Genes: ilvD_2 (NCTC12227_00982, A0A3S5BQ26)
  (2R,3R)-2,3-dihydroxy-3-methylpentanoate = (S)-3-methyl-2-oxopentanoate + H2O [RHEA:27694]
  (2R)-2,3-dihydroxy-3-methylbutanoate = 3-methyl-2-oxobutanoate + H2O [RHEA:24809]
Step 4 of 4: branched-chain-amino-acid transaminase (EC 2.6.1.42). Genes: ilvE (NCTC12227_01300, A0A1X3CK64)
  L-leucine + 2-oxoglutarate = 4-methyl-2-oxopentanoate + L-glutamate [RHEA:18321]
  L-valine + 2-oxoglutarate = 3-methyl-2-oxobutanoate + L-glutamate [RHEA:24813]
  L-isoleucine + 2-oxoglutarate = (S)-3-methyl-2-oxopentanoate + L-glutamate [RHEA:24801]
